Cysteine and methionine metabolism - Latilactobacillus graminis
KEGG pathway lgm00270
Organism: Latilactobacillus graminis (Prokaryotes > Bacteria > Bacilli > Latilactobacillus)
Projected from a reference pathway through KEGG orthologs, so not all of it need apply to this organism.
Class: Metabolism > Amino acid metabolism

## Reactions
- L-Methionine => S-Adenosyl-L-methionine. Orthophosphate + Diphosphate + S-Adenosyl-L-methionine <=> ATP + L-Methionine + H2O (R00177, EC 2.5.1.6). Catalysed by S-adenosylmethionine synthetase: LG542_06880.
- 5'-Methylthioadenosine => 5-Methylthio-D-ribose. 5'-Methylthioadenosine + H2O <=> Adenine + 5-Methylthio-D-ribose (R01401, EC 3.2.2.9). Catalysed by adenosylhomocysteine nucleosidase: LG542_05735.
- S-Adenosyl-L-homocysteine => S-Ribosyl-L-homocysteine. S-Adenosyl-L-homocysteine + H2O <=> S-Ribosyl-L-homocysteine + Adenine (R00194, EC 3.2.2.9). Catalysed by adenosylhomocysteine nucleosidase: LG542_05735.
- 3-Sulfino-L-alanine <=> L-Alanine + Sulfur dioxide (R00863, EC 4.1.1.12). Catalysed by aspartate 4-decarboxylase: LG542_07710.
- Mercaptopyruvate => 3-Mercaptolactate. 3-Mercaptolactate + NAD+ <=> Mercaptopyruvate + NADH + H+ (R03104, EC 1.1.1.27). Catalysed by L-lactate dehydrogenase: LG542_01975.
- L-Serine => Dehydroalanine. L-Serine <=> Dehydroalanine + H2O (R00590, EC 4.3.1.17). Catalysed by L-serine dehydratase: sdaAB (LG542_01425), sdaAA (LG542_01430).
